A KEGG organism pathway
Organism: Actinomyces weissii (Prokaryotes > Bacteria > Actinomycetota > Actinomyces)
Genes are placed on KEGG's reference pathway by orthology. The organism may not use every step.

[Reaction sequence 1]
Step 1: Acetyl-CoA + Oxaloacetate <=> Citrate. Citrate + CoA <=> Acetyl-CoA + H2O + Oxaloacetate (R00351, EC 2.3.3.1). Catalysed by citrate synthase: JG540_08485.
Step 2: Citrate <=> Isocitrate. Citrate <=> cis-Aconitate + H2O (R01325, EC 4.2.1.3). Catalysed by aconitate hydratase A / 2-methylisocitrate dehydratase: acnA (JG540_05810). Then: Isocitrate <=> cis-Aconitate + H2O (R01900, EC 4.2.1.3). Catalysed by aconitate hydratase A / 2-methylisocitrate dehydratase: acnA. Alternatively: Citrate <=> Isocitrate (R01324, EC 4.2.1.3). Catalysed by aconitate hydratase A / 2-methylisocitrate dehydratase: acnA.
Step 3: Isocitrate => 2-Oxoglutarate. Isocitrate + NADP+ <=> Oxalosuccinate + NADPH + H+ (R01899, EC 1.1.1.42). Catalysed by isocitrate dehydrogenase: JG540_07815. Then: Oxalosuccinate <=> 2-Oxoglutarate + CO2 (R00268, EC 1.1.1.42). Catalysed by isocitrate dehydrogenase: JG540_07815. Alternatively: Isocitrate + NADP+ <=> 2-Oxoglutarate + CO2 + NADPH + H+ (R00267, EC 1.1.1.42). Catalysed by isocitrate dehydrogenase: JG540_07815.
Step 4: 2-Oxoglutarate + Enzyme N6-(lipoyl)lysine => [Dihydrolipoyllysine-residue succinyltransferase] S-succinyldihydrolipoyllysine. 2-Oxoglutarate + Thiamin diphosphate <=> 3-Carboxy-1-hydroxypropyl-ThPP + CO2 (R00621, EC 1.2.4.2). Catalysed by multifunctional 2-oxoglutarate metabolism enzyme: JG540_07790. Then: 3-Carboxy-1-hydroxypropyl-ThPP + Enzyme N6-(lipoyl)lysine <=> [Dihydrolipoyllysine-residue succinyltransferase] S-succinyldihydrolipoyllysine + Thiamin diphosphate (R03316, EC 1.2.4.2). Catalysed by multifunctional 2-oxoglutarate metabolism enzyme: JG540_07790. Alternatively: 2-Oxoglutarate + Enzyme N6-(lipoyl)lysine <=> [Dihydrolipoyllysine-residue succinyltransferase] S-succinyldihydrolipoyllysine + CO2 (R01700, EC 1.2.4.2). Catalysed by multifunctional 2-oxoglutarate metabolism enzyme: JG540_07790.
Step 5: [Dihydrolipoyllysine-residue succinyltransferase] S-succinyldihydrolipoyllysine <=> Succinyl-CoA + Enzyme N6-(dihydrolipoyl)lysine. Succinyl-CoA + Enzyme N6-(dihydrolipoyl)lysine <=> CoA + [Dihydrolipoyllysine-residue succinyltransferase] S-succinyldihydrolipoyllysine (R02570, EC 2.3.1.61). Catalysed by multifunctional 2-oxoglutarate metabolism enzyme: JG540_07790.
Step 6: Enzyme N6-(dihydrolipoyl)lysine <=> Enzyme N6-(lipoyl)lysine. Enzyme N6-(dihydrolipoyl)lysine + NAD+ <=> Enzyme N6-(lipoyl)lysine + NADH + H+ (R07618, EC 1.8.1.4). Catalysed by dihydrolipoyl dehydrogenase: lpdA (JG540_04740).
Step 7: Succinyl-CoA <=> Succinate. ATP + Succinate + CoA <=> ADP + Orthophosphate + Succinyl-CoA (R00405, EC 6.2.1.5). Catalysed by succinyl-CoA synthetase alpha subunit: sucD (JG540_07570); succinyl-CoA synthetase beta subunit: sucC (JG540_07575).
Step 8: Succinate <=> Fumarate. Quinone + Succinate <=> Hydroquinone + Fumarate (R02164, EC 1.3.5.1). Catalysed by succinate dehydrogenase flavoprotein subunit: JG540_02630, JG540_08475; succinate dehydrogenase iron-sulfur subunit: JG540_02635, JG540_08480; succinate dehydrogenase cytochrome b subunit: JG540_02625, JG540_08470.
Step 9: Fumarate <=> (S)-Malate. (S)-Malate <=> Fumarate + H2O (R01082, EC 4.2.1.2). Catalysed by fumarate hydratase, class II: fumC (JG540_03250).
Step 10: (S)-Malate <=> Oxaloacetate. (S)-Malate + NAD+ <=> Oxaloacetate + NADH + H+ (R00342, EC 1.1.1.37). Catalysed by malate dehydrogenase: JG540_07535.

[Reaction sequence 2]
Step 1: Pyruvate + Thiamin diphosphate => 2-(alpha-Hydroxyethyl)thiamine diphosphate. Pyruvate + Thiamin diphosphate <=> 2-(alpha-Hydroxyethyl)thiamine diphosphate + CO2 (R00014, EC 1.2.4.1). Catalysed by pyruvate dehydrogenase E1 component: aceE (JG540_04580).
Step 2: 2-(alpha-Hydroxyethyl)thiamine diphosphate + Enzyme N6-(lipoyl)lysine <=> [Dihydrolipoyllysine-residue acetyltransferase] S-acetyldihydrolipoyllysine + Thiamin diphosphate (R03270, EC 1.2.4.1). Catalysed by pyruvate dehydrogenase E1 component: aceE.
Step 3: [Dihydrolipoyllysine-residue acetyltransferase] S-acetyldihydrolipoyllysine <=> Acetyl-CoA + Enzyme N6-(dihydrolipoyl)lysine. Acetyl-CoA + Enzyme N6-(dihydrolipoyl)lysine <=> CoA + [Dihydrolipoyllysine-residue acetyltransferase] S-acetyldihydrolipoyllysine (R02569, EC 2.3.1.12). Catalysed by pyruvate dehydrogenase E2 component (dihydrolipoyllysine-residue acetyltransferase): sucB (JG540_04735).
Alternative to steps 1-3: Pyruvate => Acetyl-CoA. Pyruvate + CoA + NAD+ <=> Acetyl-CoA + CO2 + NADH + H+ (R00209, EC 1.2.1.104). Catalysed by pyruvate dehydrogenase E1 component: aceE; dihydrolipoyl dehydrogenase: lpdA; pyruvate dehydrogenase E2 component (dihydrolipoyllysine-residue acetyltransferase): sucB.
Step 4: Enzyme N6-(dihydrolipoyl)lysine <=> Enzyme N6-(lipoyl)lysine. Reaction R07618 (lpdA), as in step 6 of reaction sequence 1.

[Further reactions]
Oxaloacetate => Phosphoenolpyruvate. GTP + Oxaloacetate <=> GDP + Phosphoenolpyruvate + CO2 (R00431, EC 4.1.1.32). Catalysed by phosphoenolpyruvate carboxykinase (GTP): JG540_01450.
Oxaloacetate => Phosphoenolpyruvate. ITP + Oxaloacetate <=> IDP + Phosphoenolpyruvate + CO2 (R00726, EC 4.1.1.32). Catalysed by phosphoenolpyruvate carboxykinase (GTP): JG540_01450.

Name of this pathway: Citrate cycle (TCA cycle) - Actinomyces weissii
KEGG pathway awe00020
Class: Metabolism > Carbohydrate metabolism

[Modules complete in this genome]
Citrate cycle, first carbon oxidation, oxaloacetate => 2-oxoglutarate (M00010)
Citrate cycle, second carbon oxidation, 2-oxoglutarate => oxaloacetate (M00011)
Citrate cycle (TCA cycle, Krebs cycle) (M00009)
Pyruvate oxidation, pyruvate => acetyl-CoA (M00307)
